Organism: Oribacterium asaccharolyticum ACB7. Proteins placed by automatic annotation (unreviewed entries).

Sub-pathway: L-methionine from S-methyl-5-thio-alpha-D-ribose 1-phosphate
Step 1 of 6: S-methyl-5-thioribose-1-phosphate isomerase (EC 5.3.1.23). Genes: mtnA (HMPREF9624_01008, G9WVS4)
  5-(methylsulfanyl)-alpha-D-ribose 1-phosphate = 5-(methylsulfanyl)-D-ribulose 1-phosphate [RHEA:19989]

Not placed at a step:
Other members. Genes: HMPREF9624_00658 (G9WUS4)

Pathway: L-methionine biosynthesis via salvage pathway (amino-acid biosynthesis) in Oribacterium asaccharolyticum ACB7.
